Organism: Halalkalibacter nanhaiisediminis. Proteins placed by automatic annotation (unreviewed entries).

Sub-pathway: phosphatidylethanolamine from CDP-diacylglycerol
Step 2 of 2: phosphatidylserine decarboxylase (EC 4.1.1.65). Genes: psd (IQ10_02248, A0A562QI60)
  a 1,2-diacyl-sn-glycero-3-phospho-L-serine + H(+) = a 1,2-diacyl-sn-glycero-3-phosphoethanolamine + CO2 [RHEA:20828]

Pathway: phosphatidylethanolamine biosynthesis (phospholipid metabolism) in Halalkalibacter nanhaiisediminis.
